NAD(+) biosynthesis in Natronorubrum aibiense

Class: Cofactor biosynthesis. Proteins placed by automatic annotation (unreviewed entries).

Sub-pathway: NAD(+) from deamido-NAD(+) (ammonia route)
Step 1 of 1: NAD(+) synthase (EC 6.3.1.5). Genes: nadE (GCU68_03560, A0A5P9P0N9), GCU68_07880 (A0A5P9P2U2)
  deamido-NAD(+) + NH4(+) + ATP = AMP + diphosphate + NAD(+) + H(+) [RHEA:21188]

Sub-pathway: NAD(+) from nicotinamide D-ribonucleotide
Step 1 of 1: nicotinamide-nucleotide adenylyltransferase (EC 2.7.7.1). Genes: GCU68_10310 (A0A5P9P423), GCU68_18980 (A0A5P9P8Y9)
  beta-nicotinamide D-ribonucleotide + ATP + H(+) = diphosphate + NAD(+) [RHEA:21360]

Sub-pathway: nicotinate D-ribonucleotide from nicotinate
Step 1 of 1: nicotinate phosphoribosyltransferase (EC 6.3.4.21). Genes: GCU68_11405 (A0A5P9P4L7)
  5-phospho-alpha-D-ribose 1-diphosphate + nicotinate + ATP + H2O = nicotinate beta-D-ribonucleotide + ADP + phosphate + diphosphate [RHEA:36163]

Sub-pathway: quinolinate from iminoaspartate
Step 1 of 1: quinolinate synthase (EC 2.5.1.72). Genes: nadA (GCU68_03370, A0A5P9P0R3)
  iminosuccinate + dihydroxyacetone phosphate = quinolinate + phosphate + 2 H2O + H(+) [RHEA:25888]

Sub-pathway: nicotinate D-ribonucleotide from quinolinate
Step 1 of 1: nicotinate-nucleotide diphosphorylase (carboxylating) (EC 2.4.2.19). Genes: nadC (GCU68_03385, A0A5P9P1E4)
  nicotinate beta-D-ribonucleotide + CO2 + diphosphate = quinolinate + 5-phospho-alpha-D-ribose 1-diphosphate + 2 H(+) [RHEA:12733]

Not placed at a step:
Other members. Genes: GCU68_03375 (A0A5P9P0J2)
